Methylglyoxal degradation in Pseudomonas cavernicola

Class: Secondary metabolite metabolism. Proteins placed by automatic annotation (unreviewed entries).

Sub-pathway: (R)-lactate from methylglyoxal
Step 1 of 2: lactoylglutathione lyase (EC 4.4.1.5). Genes: gloA (D3879_13190, A0A418XNS2)
  (R)-S-lactoylglutathione = methylglyoxal + glutathione [RHEA:19069]
Step 2 of 2: hydroxyacylglutathione hydrolase (EC 3.1.2.6). Genes: gloB (D3879_23065, A0A418X9X5)
  an S-(2-hydroxyacyl)glutathione + H2O = a 2-hydroxy carboxylate + glutathione + H(+) [RHEA:21864]
